Thiamine diphosphate biosynthesis in Erwinia piriflorinigrans CFBP 5888

Class: Cofactor biosynthesis. Proteins placed by automatic annotation (unreviewed entries).

Sub-pathway: thiamine phosphate from 4-amino-2-methyl-5-diphosphomethylpyrimidine and 4-methyl-5-(2-phosphoethyl)-thiazole
Step 1 of 1: thiamine phosphate synthase (EC 2.5.1.3). Genes: thiE (EPIR_0186, V5Z3R2)
  2-(2-carboxy-4-methylthiazol-5-yl)ethyl phosphate + 4-amino-2-methyl-5-(diphosphooxymethyl)pyrimidine + 2 H(+) = thiamine phosphate + CO2 + diphosphate [RHEA:47848]
  2-[(2R,5Z)-2-carboxy-4-methylthiazol-5(2H)-ylidene]ethyl phosphate + 4-amino-2-methyl-5-(diphosphooxymethyl)pyrimidine + 2 H(+) = thiamine phosphate + CO2 + diphosphate [RHEA:47844]
  4-methyl-5-(2-phosphooxyethyl)-thiazole + 4-amino-2-methyl-5-(diphosphooxymethyl)pyrimidine + H(+) = thiamine phosphate + diphosphate [RHEA:22328]

Sub-pathway: thiamine phosphate from thiamine
Step 1 of 1: thiamine kinase (EC 2.7.1.89). Genes: thiK (EPIR_1608, V5Z6V3)
  thiamine + ATP = thiamine phosphate + ADP + H(+) [RHEA:12012]

Sub-pathway: thiamine diphosphate from thiamine phosphate
Step 1 of 1: thiamine-phosphate kinase (EC 2.7.4.16). Genes: thiL (EPIR_1031, V5Z4Y2)
  thiamine phosphate + ATP = thiamine diphosphate + ADP [RHEA:15913]

Not placed at a step:
Member: tRNA uracil 4-sulfurtransferase (EC 2.8.1.4). Genes: thiI (EPIR_1036, V5Z4Y9)
  [ThiI sulfur-carrier protein]-S-sulfanyl-L-cysteine + a uridine in tRNA + 2 reduced [2Fe-2S]-[ferredoxin] + ATP + H(+) = [ThiI sulfur-carrier protein]-L-cysteine + a 4-thiouridine in tRNA + 2 oxidized [2Fe-2S]-[ferredoxin] + AMP + diphosphate [RHEA:24176]
  [ThiS sulfur-carrier protein]-C-terminal Gly-Gly-AMP + S-sulfanyl-L-cysteinyl-[cysteine desulfurase] + AH2 = [ThiS sulfur-carrier protein]-C-terminal-Gly-aminoethanethioate + L-cysteinyl-[cysteine desulfurase] + A + AMP + 2 H(+) [RHEA:43340]
Member: phosphomethylpyrimidine synthase (EC 4.1.99.17). Genes: thiC (EPIR_0187, V5Z2V7)
  5-amino-1-(5-phospho-beta-D-ribosyl)imidazole + S-adenosyl-L-methionine = 4-amino-2-methyl-5-(phosphooxymethyl)pyrimidine + CO + 5'-deoxyadenosine + formate + L-methionine + 3 H(+) [RHEA:24840]
Other members. Genes: thiD (EPIR_2356, V5Z9M2)
